Organism: Wielerella bovis 08LB461, genome GCF_022354425.1 (Betaproteobacteria); 4 of 11 orthologous groups of one pathway present.

- Gdh, Glucose 1-dehydrogenase (COG1063; EC 1.1.1.47): MIS33_RS04515 (WP_249443526.1, 346 aa)
- Gnl, Gluconolactonase (COG3386; EC 3.1.1.17): MIS33_RS08185 (WP_249447527.1, 329 aa)
- GntK, Gluconate kinase (COG3265; EC 2.7.1.12): MIS33_RS07495 (WP_249447567.1, 169 aa)
- GarK, Glycerate 2-kinase (COG1929; EC 2.7.1.165): MIS33_RS03900 (WP_249447375.1, 377 aa)
Not found in this genome: Gld (COG2303), GntF (COG1070), Gad (COG4948), CutA (COG1529), CutB (COG1319), CutC (COG2080), GckA (COG2379)

Pathway or system: Non-phosphorylated Entner-Doudoroff pathway.
